Organism: Neisseria shayeganii 871. Proteins placed by automatic annotation (unreviewed entries).

Sub-pathway: CoA from (R)-pantothenate
Step 1 of 5: pantothenate kinase (EC 2.7.1.33); biotin--[biotin carboxyl-carrier protein] ligase (EC 6.3.4.15). Genes: coaX (HMPREF9371_2474, G4CLI3)
  (R)-pantothenate + ATP = (R)-4'-phosphopantothenate + ADP + H(+) [RHEA:16373]
  biotin + L-lysyl-[protein] + ATP = N(6)-biotinyl-L-lysyl-[protein] + AMP + diphosphate + H(+) [RHEA:11756]
Step 3 of 5: phosphopantothenoylcysteine decarboxylase (EC 4.1.1.36); phosphopantothenate--cysteine ligase (CTP) (EC 6.3.2.5). Genes: coaBC (HMPREF9371_0858, G4CGW9)
  N-[(R)-4-phosphopantothenoyl]-L-cysteine + H(+) = (R)-4'-phosphopantetheine + CO2 [RHEA:16793]
  (R)-4'-phosphopantothenate + L-cysteine + CTP = N-[(R)-4-phosphopantothenoyl]-L-cysteine + CMP + diphosphate + H(+) [RHEA:19397]
Step 4 of 5: pantetheine-phosphate adenylyltransferase (EC 2.7.7.3). Genes: coaD (HMPREF9371_2390, G4CL99)
  (R)-4'-phosphopantetheine + ATP + H(+) = 3'-dephospho-CoA + diphosphate [RHEA:19801]
Step 5 of 5: dephospho-CoA kinase (EC 2.7.1.24). Genes: coaE (HMPREF9371_2066, G4CKC6)
  3'-dephospho-CoA + ATP = ADP + CoA + H(+) [RHEA:18245]

Pathway: coenzyme A biosynthesis (cofactor biosynthesis) in Neisseria shayeganii 871.
